Organism: Zymoseptoria brevis. Proteins placed by automatic annotation (unreviewed entries).

Sub-pathway: isopentenyl diphosphate from (R)-mevalonate
Step 1 of 3: mevalonate kinase (EC 2.7.1.36). Genes: TI39_contig4405g00004 (A0A0F4G6W1)
  (R)-mevalonate + ATP = (R)-5-phosphomevalonate + ADP + H(+) [RHEA:17065]
Step 2 of 3: phosphomevalonate kinase (EC 2.7.4.2). Genes: TI39_contig58g00013 (A0A0F4GY29)
  (R)-5-phosphomevalonate + ATP = (R)-5-diphosphomevalonate + ADP [RHEA:16341]
Step 3 of 3: diphosphomevalonate decarboxylase (EC 4.1.1.33). Genes: TI39_contig4188g00006 (A0A0F4GAT7)
  (R)-5-diphosphomevalonate + ATP = isopentenyl diphosphate + ADP + CO2 + phosphate [RHEA:23732]

Not placed at a step:
Other members. Genes: TI39_contig4281g00002 (A0A0F4G8B3)

Pathway: isopentenyl diphosphate biosynthesis via mevalonate pathway (isoprenoid biosynthesis) in Zymoseptoria brevis.
